MapMan bin: Cell cycle organisation > DNA replication > preinitiation > helicase auxiliary factor (CDT1)
Species: Vaccinium macrocarpon
Database: MapMan bin assignment (PLAZA 5.0)
Identifier: 13.2.1.3
Parent bin: Cell cycle organisation > DNA replication > preinitiation

Genes assigned to this bin (3):
- vmacro02652
- vmacro14841
- vmacro17191
